[thyroglobulin]-3,5-diiodo-L-tyrosine (Thyroglobulin, TG, UniProt Q95478)

Organism: Bos taurus

Function:
Precursor of the iodinated thyroid hormones thyroxine (T4) and triiodothyronine (T3).

Reactions it takes part in:
[thyroglobulin]-3-iodo-L-tyrosine + Iodide + Hydrogen peroxide => [thyroglobulin]-3,5-diiodo-L-tyrosine + 2 Water; catalysed by Thyroid peroxidase
2 [thyroglobulin]-3,5-diiodo-L-tyrosine + Hydrogen peroxide => [thyroglobulin]-3,5,3'-triiodo-L-thyronine + [thyroglobulin]-aminoacrylate + 2 Water; catalysed by Thyroid peroxidase